One subsystem of EMBL GEMs Friedmanniella flava CGMCC 4 6856, a genome-scale metabolic model of Friedmanniella flava CGMCC 4 6856: 23 reactions and 21 genes.
The model file names no subsystems; reactions are grouped by the subsystem or pathway that their identifiers have in BiGG, VMH, KEGG or MetaCyc, so a group may be only a fragment of its pathway.

- L-Aspartate + GTP + IMP -> N6-(1,2-Dicarboxyethyl)-AMP + GDP + 2 H+ + Phosphate in the cytosol. Adenylosuccinate synthase (EC 6.3.4.4), encoded by WP_091183708.1.
- N6-(1,2-Dicarboxyethyl)-AMP <-> AMP + Fumarate in the cytosol. Adenylsuccinate lyase (EC 4.3.2.2), encoded by WP_091183699.1.
- (S)-2-[5-Amino-1-(5-phospho-D-ribosyl)imidazole-4-carboxamido]succinate <-> 5-Amino-1-(5-Phospho-D-ribosyl)imidazole-4-carboxamide + Fumarate in the cytosol. Adenylosuccinate lyase (EC 4.3.2.2), encoded by WP_091183699.1.
- 10-Formyltetrahydrofolate + 5-Amino-1-(5-Phospho-D-ribosyl)imidazole-4-carboxamide <-> 5-Formamido-1-(5-phospho-D-ribosyl)imidazole-4-carboxamide + 5,6,7,8-Tetrahydrofolate in the cytosol. Phosphoribosylaminoimidazolecarboxamide formyltransferase (EC 2.1.2.3), encoded by WP_091185236.1.
- H2O + IMP <-> 5-Formamido-1-(5-phospho-D-ribosyl)imidazole-4-carboxamide in the cytosol. IMP cyclohydrolase (EC 3.5.4.10), encoded by WP_091185236.1.
- 10-Formyltetrahydrofolate + N1-(5-Phospho-D-ribosyl)glycinamide <-> N2-Formyl-N1-(5-phospho-D-ribosyl)glycinamide + H+ + 5,6,7,8-Tetrahydrofolate in the cytosol. Phosphoribosylglycinamide formyltransferase (EC 2.1.2.2), encoded by WP_091185240.1.
- ATP + N2-Formyl-N1-(5-phospho-D-ribosyl)glycinamide + L-Glutamine + H2O -> ADP + 2-(Formamido)-N1-(5-phospho-D-ribosyl)acetamidine + L-Glutamate + H+ + Phosphate in the cytosol. Phosphoribosylformylglycinamidine synthase (EC 6.3.5.3), encoded by WP_091183661.1 and WP_091183678.1.
- ATP + 2-(Formamido)-N1-(5-phospho-D-ribosyl)acetamidine -> ADP + 5-amino-1-(5-phospho-D-ribosyl)imidazole + 2 H+ + Phosphate in the cytosol. Phosphoribosylaminoimidazole synthase (EC 6.3.3.1), encoded by WP_091183640.1.
- 5-amino-1-(5-phospho-D-ribosyl)imidazole + ATP + Bicarbonate -> 5-phosphoribosyl-5-carboxyaminoimidazole + ADP + H+ + Phosphate in the cytosol. Phosphoribosylaminoimidazole carboxylase (EC 6.3.4.18), encoded by WP_091186572.1.
- 5-amino-1-(5-phospho-D-ribosyl)imidazole-4-carboxylate <-> 5-phosphoribosyl-5-carboxyaminoimidazole in the cytosol. Phosphoribosylaminoimidazole carboxylase (mutase rxn) (EC 5.4.99.18), encoded by WP_091186572.1.
- L-Aspartate + Carbamoyl phosphate -> N-Carbamoyl-L-aspartate + H+ + Phosphate in the cytosol. Aspartate carbamoyltransferase (EC 2.1.3.2), encoded by WP_091178217.1.
- (S)-Dihydroorotate + H2O <-> N-Carbamoyl-L-aspartate + H+ in the cytosol. Dihydroorotase (EC 3.5.2.3), encoded by WP_091178216.1.
- ATP + L-Glutamine + H2O + UTP -> ADP + CTP + L-Glutamate + 2 H+ + Phosphate in the cytosol. CTP synthase (glutamine) (EC 6.3.4.2), encoded by WP_091185869.1.
- (S)-Dihydroorotate + Ubiquinone-8 -> Orotate + Ubiquinol-8 in the cytosol. Dihydoorotic acid dehydrogenase (quinone8), encoded by WP_091179649.1.
- Orotidine 5'-phosphate + Diphosphate <-> Orotate + 5-Phospho-alpha-D-ribose 1-diphosphate in the cytosol. Orotate phosphoribosyltransferase (EC 2.4.2.10), encoded by WP_091183732.1.
- L-Glutamine + H2O + 5-Phospho-alpha-D-ribose 1-diphosphate -> L-Glutamate + Diphosphate + 5-Phospho-beta-D-ribosylamine in the cytosol. Glutamine phosphoribosyldiphosphate amidotransferase (EC 2.4.2.14), encoded by WP_091178937.1 or WP_091183644.1.
- ATP + Glycine + 5-Phospho-beta-D-ribosylamine <-> ADP + N1-(5-Phospho-D-ribosyl)glycinamide + H+ + Phosphate in the cytosol. Phosphoribosylglycinamide synthase (EC 6.3.4.13), encoded by WP_091184305.1.
- (S)-Dihydroorotate + Menaquinone 8 -> Menaquinol 8 + Orotate in the cytosol. Dihydroorotic acid (menaquinone-8), encoded by WP_091179649.1.
- (S)-Dihydroorotate + O2 -> Hydrogen peroxide + Orotate in the cytosol. Dihydoorotic acid dehydrogenase  irreversible (EC 1.3.99.11), encoded by WP_091179649.1.
- H2O + IMP + NAD+ -> H+ + NADH + Xanthosine 5'-phosphate in the cytosol. IMP dehydrogenase (EC 1.1.1.205), encoded by WP_091185333.1 or (WP_091180814.1 and WP_091185333.1 and WP_091185717.1).
- ATP + L-Glutamine + H2O + Xanthosine 5'-phosphate -> AMP + L-Glutamate + GMP + 2 H+ + Diphosphate in the cytosol. GMP synthase (EC 6.3.5.2), encoded by WP_091185323.1.
- H+ + Orotidine 5'-phosphate -> CO2 + UMP in the cytosol. Orotidine-5'-phosphate decarboxylase (EC 4.1.1.23), encoded by WP_091179032.1.
- 5-amino-1-(5-phospho-D-ribosyl)imidazole-4-carboxylate + L-Aspartate + ATP -> (S)-2-[5-Amino-1-(5-phospho-D-ribosyl)imidazole-4-carboxamido]succinate + ADP + H+ + Phosphate in the cytosol. Phosphoribosylaminoimidazolesuccinocarboxamide synthase (EC 6.3.2.6), no gene assigned.

Genes: WP_091183699.1, WP_091183708.1, WP_091185236.1, WP_091186572.1, WP_091178217.1, WP_091185869.1, WP_091179649.1, WP_091178216.1, WP_091185240.1, WP_091178937.1, WP_091183644.1, WP_091185323.1, WP_091185333.1, WP_091180814.1, WP_091185717.1, WP_091179032.1, WP_091183732.1, WP_091184305.1, WP_091183640.1, WP_091183661.1, WP_091183678.1

Subsystem: Purine and Pyrimidine Biosynthesis